Organism: Spirodela polyrhiza
Source: SpirodelaCyc enzyme list, placed on PMN pathways by enzyme name (computationally predicted pathway/genome database)

Reactions in order:
1. GMP + H2O => guanosine + phosphate (EC 3.1.3.5)
   no enzyme is linked to this step in the database
2. guanosine + H2O => D-ribofuranose + guanine (EC 3.2.2.1)
   no enzyme is linked to this step in the database
3. H+ + H2O + guanine => xanthine + ammonium (EC 3.5.4.3)
   enzyme: guanine deaminase, encoded by SPIPO27G0007700
4. xanthine + NAD+ + H2O <=> urate + NADH + H+ (EC 1.17.1.4)
   enzyme: xanthine:NAD+ oxidoreductase, encoded by SPIPO4G0068100
5. H+ + H2O + guanosine => ammonium + xanthosine (EC 3.5.4.15)
   no enzyme is linked to this step in the database
   follows step 1
6. xanthosine + H2O => D-ribofuranose + xanthine (EC 3.2.2.1)
   no enzyme is linked to this step in the database

Genes (2): SPIPO27G0007700, SPIPO4G0068100

This is the pathway superpathway of guanosine nucleotides degradation (plants)

Identifier: PWY-6595
Pathway class: Guanosine Nucleotide Degradation
Part of: purine nucleotides degradation I (plants)
Sub-pathways: guanosine nucleotides degradation II; guanosine nucleotides degradation I
Linked pathways: urate -> urate conversion to allantoin I
Evidence in the reference record: curator inference

Summary (from the reference record of this pathway):
In most plants, purine nucleotides are completely degraded to CO2 and ammonia via the ureides (S)-(+)-allantoin and allantoate. This degradation proceeds via the intermediates xanthine and urate. The initial step of GMP degradation is the conversion of GMP to guanosine, which can be degraded to xanthine in two ways (via guanine or xanthosine) depending on the order in which a deaminase and a nucleosidase act. Studies in tea leaves and cultured Catharanthus roseus cells showed that guanosine deaminase activity was much higher than that of guanine deaminase. It indicates the degradation pathway of GMP via xanthosine is likely to be the major route in this plant. However, the guanosine deaminase enzymatic activity has not been reported from other sources. Regardless of the exact steps leading to its formation, xanthine is converted to urate by xanthine dehydrogenase [PMID 14726515], and the latter is converted to (S)-(+)-allantoin as described in urate conversion to allantoin I. The plant pathway is very similar to that found in mammals. However, mammals do not have the enzyme guanosine deaminase (EC 3.5.4.15) [PMID 14725335] (see purine nucleotides degradation II (aerobic)).
